RNA processing > organelle machinery > post-transcriptional gene expression regulation > plastidial transcript stability factor (HCF152)
Lactuca sativa, MapMan bin assignment (PLAZA 5.0)

Identifier: 16.11.5.4
Parent bin: RNA processing > organelle machinery > post-transcriptional gene expression regulation

Genes assigned to this bin (1):
- Lsat_1_v5_gn_2_109661
